Urate degradation in Colletotrichum plurivorum

Class: Purine metabolism. Proteins placed by automatic annotation (unreviewed entries).

Sub-pathway: (S)-allantoin from urate
Step 1 of 3: factor independent urate hydroxylase (EC 1.7.3.3). Genes: CPLU01_06438 (A0A8H6KIW3)
  urate + O2 + H2O = 5-hydroxyisourate + H2O2 [RHEA:21368]
